Organism: Anopheles epiroticus. Proteins placed by automatic annotation (unreviewed entries).

Other members. Genes: AEPI002456 (A0A182P6A8)

Pathway: protein neddylation (protein modification) in Anopheles epiroticus.
